A KEGG organism pathway
Organism: Sphingopyxis terrae subsp. terrae (Prokaryotes > Bacteria > Alphaproteobacteria > Sphingopyxis)
Derived from the reference map by orthology, which does not show that the pathway is active here.

Reactions
* Nitric oxide => Nitrous oxide. 2 Nitric oxide + 2 Ferrocytochrome c + 2 H+ <=> Nitrous oxide + 2 Ferricytochrome c + H2O (R00294, EC 1.7.2.5). Catalysed by nitric oxide reductase subunit B: AOA14_12845.
* Carbamoyl phosphate => Carbamate. ATP + Carbamate <=> ADP + Carbamoyl phosphate (R01395, EC 2.7.2.2). Catalysed by carbamate kinase: AOA14_07450.
* Ammonia => L-Glutamine. ATP + L-Glutamate + Ammonia <=> ADP + Orthophosphate + L-Glutamine (R00253, EC 6.3.1.2). Catalysed by glutamine synthetase: glnA (AOA14_02605), AOA14_13865, AOA14_13880.
* L-Glutamate <=> Ammonia. L-Glutamate + NAD+ + H2O <=> 2-Oxoglutarate + Ammonia + NADH + H+ (R00243, EC 1.4.1.2, 1.4.1.3). Catalysed by glutamate dehydrogenase (NAD(P)+): AOA14_04635; glutamate dehydrogenase: AOA14_08235.
* L-Glutamate <=> Ammonia. L-Glutamate + NADP+ + H2O <=> 2-Oxoglutarate + Ammonia + NADPH + H+ (R00248, EC 1.4.1.13, 1.4.1.3, 1.4.1.4). Catalysed by glutamate dehydrogenase (NAD(P)+): AOA14_04635; glutamate dehydrogenase (NADP+): AOA14_06760; glutamate synthase (NADPH) large chain: AOA14_01365; glutamate synthase (NADPH) small chain: AOA14_01355.
* L-Glutamine => L-Glutamate. 2 L-Glutamate + NADP+ <=> L-Glutamine + 2-Oxoglutarate + NADPH + H+ (R00114, EC 1.4.1.13). Catalysed by glutamate synthase (NADPH) large chain: AOA14_01365; glutamate synthase (NADPH) small chain: AOA14_01355.
* CO2 => HCO3-. HCO3- + H+ <=> CO2 + H2O (R10092, EC 4.2.1.1). Catalysed by carbonic anhydrase: AOA14_15445.
* 2-Nitropropane => Nitrite. Ethylnitronate + Oxygen + Reduced FMN <=> Acetaldehyde + Nitrite + FMN + H2O (R00025, EC 1.13.12.16). Catalysed by nitronate monooxygenase: AOA14_01780, AOA14_17395.

This pathway is Nitrogen metabolism - Sphingopyxis terrae subsp. terrae.
KEGG pathway ster00910
Class: Metabolism > Energy metabolism
